S-adenosyl-L-methionine biosynthesis in Actinomadura logoneensis

Class: Amino-acid biosynthesis. Proteins placed by automatic annotation (unreviewed entries).

Sub-pathway: S-adenosyl-L-methionine from L-methionine
Step 1 of 1: methionine adenosyltransferase (EC 2.5.1.6). Genes: metK (DZF91_27505, A0A372JEM4)
  L-methionine + ATP + H2O = S-adenosyl-L-methionine + phosphate + diphosphate [RHEA:21080]
